MapMan bin: External stimuli response > pathogen > pattern-triggered immunity (PTI) network > fungal elicitor response > CERK1-LYK5 chitin receptor complex > component CERK1
Species: Secale cereale
Database: MapMan bin assignment (PLAZA 5.0)
Identifier: 26.9.1.2.1.2
Parent bin: External stimuli response > pathogen > pattern-triggered immunity (PTI) network > fungal elicitor response > CERK1-LYK5 chitin receptor complex

Genes assigned to this bin (3):
- GWHGASIY017461
- GWHGASIY039031
- GWHGASIY017463
